Organism: Rosa chinensis
Source: RchinensisCyc enzyme list, placed on PMN pathways by enzyme name (computationally predicted pathway/genome database)

Steps:
1. a stearoyl-[acp] + 2 reduced ferredoxin [iron-sulfur] cluster + dioxygen + 2 H+ => an oleoyl-[acp] + 2 oxidized ferredoxin [iron-sulfur] cluster + 2 H2O (EC 1.14.19.2)
   enzyme: stearoyl-[acyl-carrier-protein] 9-desaturase, encoded by RcHm_v2.0_Chr3g0447411, RcHm_v2.0_Chr2g0124011, RcHm_v2.0_Chr4g0405901, RcHm_v2.0_Chr6g0277151
2. an oleoyl-[acp] + H2O => a soluble [acyl-carrier protein] + oleate + H+ (EC 3.1.2.14)
   enzyme: Oleoyl-[acyl-carrier-protein] hydrolase, encoded by RcHm_v2.0_Chr2g0089811, RcHm_v2.0_Chr2g0131551, RcHm_v2.0_Chr7g0189721, RcHm_v2.0_Chr4g0434051, RcHm_v2.0_Chr6g0284171
3. oleate + coenzyme A + ATP => oleoyl-CoA + AMP + diphosphate (EC 6.2.1.3)
   enzyme: acyl-CoA synthetase, encoded by RcHm_v2.0_Chr5g0046271, RcHm_v2.0_Chr3g0454921, RcHm_v2.0_Chr6g0295701, RcHm_v2.0_Chr0c38g0502991, RcHm_v2.0_Chr0c38g0503001, RcHm_v2.0_Chr0c38g0503011, RcHm_v2.0_Chr0c38g0503031, RcHm_v2.0_Chr6g0261981, RcHm_v2.0_Chr1g0351481, RcHm_v2.0_Chr6g0262641, RcHm_v2.0_Chr6g0262661, RcHm_v2.0_Chr6g0262711, RcHm_v2.0_Chr6g0262721, RcHm_v2.0_Chr6g0262801, RcHm_v2.0_Chr6g0262811, RcHm_v2.0_Chr6g0262821, RcHm_v2.0_Chr6g0262831, RcHm_v2.0_Chr6g0262871, RcHm_v2.0_Chr6g0262881, RcHm_v2.0_Chr3g0487031, RcHm_v2.0_Chr3g0487091, RcHm_v2.0_Chr6g0260041, RcHm_v2.0_Chr6g0261071, RcHm_v2.0_Chr6g0261081, RcHm_v2.0_Chr6g0261101, RcHm_v2.0_Chr6g0261171, RcHm_v2.0_Chr6g0261181, RcHm_v2.0_Chr6g0261201, RcHm_v2.0_Chr6g0261211, RcHm_v2.0_Chr6g0261271, RcHm_v2.0_Chr6g0261291, RcHm_v2.0_Chr6g0261301, RcHm_v2.0_Chr6g0261311, RcHm_v2.0_Chr6g0261431, RcHm_v2.0_Chr6g0261521, RcHm_v2.0_Chr6g0261591, RcHm_v2.0_Chr6g0261601, RcHm_v2.0_Chr6g0261611, RcHm_v2.0_Chr6g0261621, RcHm_v2.0_Chr6g0261631, RcHm_v2.0_Chr6g0261651, RcHm_v2.0_Chr6g0261671, RcHm_v2.0_Chr6g0261761, RcHm_v2.0_Chr6g0261791, RcHm_v2.0_Chr6g0261801, RcHm_v2.0_Chr6g0261891, RcHm_v2.0_Chr6g0261911, RcHm_v2.0_Chr6g0261921, RcHm_v2.0_Chr6g0261931, RcHm_v2.0_Chr6g0261951, RcHm_v2.0_Chr6g0261961, RcHm_v2.0_Chr6g0267811, RcHm_v2.0_Chr7g0194931, RcHm_v2.0_Chr4g0416751, RcHm_v2.0_Chr7g0179891, RcHm_v2.0_Chr2g0155701, RcHm_v2.0_Chr2g0155721

Genes (66): RcHm_v2.0_Chr3g0447411, RcHm_v2.0_Chr2g0124011, RcHm_v2.0_Chr4g0405901, RcHm_v2.0_Chr6g0277151, RcHm_v2.0_Chr2g0089811, RcHm_v2.0_Chr2g0131551, RcHm_v2.0_Chr7g0189721, RcHm_v2.0_Chr4g0434051, RcHm_v2.0_Chr6g0284171, RcHm_v2.0_Chr5g0046271, RcHm_v2.0_Chr3g0454921, RcHm_v2.0_Chr6g0295701, RcHm_v2.0_Chr0c38g0502991, RcHm_v2.0_Chr0c38g0503001, RcHm_v2.0_Chr0c38g0503011, RcHm_v2.0_Chr0c38g0503031, RcHm_v2.0_Chr6g0261981, RcHm_v2.0_Chr1g0351481, RcHm_v2.0_Chr6g0262641, RcHm_v2.0_Chr6g0262661, RcHm_v2.0_Chr6g0262711, RcHm_v2.0_Chr6g0262721, RcHm_v2.0_Chr6g0262801, RcHm_v2.0_Chr6g0262811, RcHm_v2.0_Chr6g0262821, RcHm_v2.0_Chr6g0262831, RcHm_v2.0_Chr6g0262871, RcHm_v2.0_Chr6g0262881, RcHm_v2.0_Chr3g0487031, RcHm_v2.0_Chr3g0487091, RcHm_v2.0_Chr6g0260041, RcHm_v2.0_Chr6g0261071, RcHm_v2.0_Chr6g0261081, RcHm_v2.0_Chr6g0261101, RcHm_v2.0_Chr6g0261171, RcHm_v2.0_Chr6g0261181, RcHm_v2.0_Chr6g0261201, RcHm_v2.0_Chr6g0261211, RcHm_v2.0_Chr6g0261271, RcHm_v2.0_Chr6g0261291, RcHm_v2.0_Chr6g0261301, RcHm_v2.0_Chr6g0261311, RcHm_v2.0_Chr6g0261431, RcHm_v2.0_Chr6g0261521, RcHm_v2.0_Chr6g0261591, RcHm_v2.0_Chr6g0261601, RcHm_v2.0_Chr6g0261611, RcHm_v2.0_Chr6g0261621, RcHm_v2.0_Chr6g0261631, RcHm_v2.0_Chr6g0261651, RcHm_v2.0_Chr6g0261671, RcHm_v2.0_Chr6g0261761, RcHm_v2.0_Chr6g0261791, RcHm_v2.0_Chr6g0261801, RcHm_v2.0_Chr6g0261891, RcHm_v2.0_Chr6g0261911, RcHm_v2.0_Chr6g0261921, RcHm_v2.0_Chr6g0261931, RcHm_v2.0_Chr6g0261951, RcHm_v2.0_Chr6g0261961, RcHm_v2.0_Chr6g0267811, RcHm_v2.0_Chr7g0194931, RcHm_v2.0_Chr4g0416751, RcHm_v2.0_Chr7g0179891, RcHm_v2.0_Chr2g0155701, RcHm_v2.0_Chr2g0155721

The pathway described above is: oleate biosynthesis I (plants)

Identifier: PWY-5147
Synonyms: stearoyl-ACP desaturation pathway
Pathway class: Oleate Biosynthesis
Part of: superpathway of fatty acid biosynthesis II (plant)
Linked pathways: a stearoyl-[acp] -> stearate biosynthesis II (bacteria and plants)
Evidence in the reference record: computational

Summary (from the reference record of this pathway):
In most plants, the primary products of the fatty acid biosynthesis pathway (fatty acid elongation -- saturated) are palmitoyl-ACP (16:0-ACP) and stearoyl-ACP (18:0-ACP) which give rise to the two commonly found saturated fatty acids palmitate (16:0) and stearate (18:0) respectively. In addition to saturated fatty acids, plants also produce a large amount of unsaturated fatty acids such as 16:1, 16:2, 16:3, 18:1, 18:2, and 18:3. Stearoyl-ACP desaturase (a delta9 desaturase) is ubiquitous to plants. It introduces the first double bond to stearoyl-ACP in generating oleoyl-ACP (18:1-ACP) which gives rise to oleate (18:1), the most common mono-unsaturated fatty acid. After free oleate and palmitate have been incorporated into lipids, additional double bounds are inserted to give rise to 16:1, 16:2, 16:3, 18:2, and 18:3 unsaturated fatty acids (glycolipid desaturation, phospholipid desaturation).
